# Tyrosine metabolism - Rickettsia philipii
KEGG pathway rph00350
Organism: Rickettsia philipii (Prokaryotes > Bacteria > Alphaproteobacteria > Rickettsia)
The steps and any description are KEGG's general ones. This genome's genes are matched to them by orthology.
Class: Metabolism > Amino acid metabolism

Reactions:
- L-Tyrosine <=> 3-(4-Hydroxyphenyl)pyruvate. L-Tyrosine + 2-Oxoglutarate <=> 3-(4-Hydroxyphenyl)pyruvate + L-Glutamate (R00734, EC 2.6.1.1). Catalysed by aspartate aminotransferase: RSA_00655.
- Succinate semialdehyde => Succinate. Succinate semialdehyde + NAD+ + H2O <=> Succinate + NADH + H+ (R00713, EC 1.2.1.16). Catalysed by succinate-semialdehyde dehydrogenase / glutarate-semialdehyde dehydrogenase: RSA_03450.
- Succinate semialdehyde => Succinate. Succinate semialdehyde + NADP+ + H2O <=> Succinate + NADPH + H+ (R00714, EC 1.2.1.16, 1.2.1.79). Catalysed by succinate-semialdehyde dehydrogenase / glutarate-semialdehyde dehydrogenase: RSA_03450.
